Organism: Rahnella aquatilis CIP 78.65 = ATCC 33071. Proteins placed by automatic annotation (unreviewed entries).

Member: ADP-glyceromanno-heptose 6-epimerase (EC 5.1.3.20). Genes: hldD (Rahaq2_4461, H2IY73)
  ADP-D-glycero-beta-D-manno-heptose = ADP-L-glycero-beta-D-manno-heptose [RHEA:17577]
Member: D-glycero-beta-D-manno-heptose-7-phosphate kinase (EC 2.7.1.167); D-glycero-beta-D-manno-heptose 1-phosphate adenylyltransferase (EC 2.7.7.70). Genes: hldE (Rahaq2_0644, H2IUH6)
  D-glycero-beta-D-manno-heptose 7-phosphate + ATP = D-glycero-beta-D-manno-heptose 1,7-bisphosphate + ADP + H(+) [RHEA:27473]
  D-glycero-beta-D-manno-heptose 1-phosphate + ATP + H(+) = ADP-D-glycero-beta-D-manno-heptose + diphosphate [RHEA:27465]
Member: lipid IVA 3-deoxy-D-manno-octulosonic acid transferase (EC 2.4.99.12); (Kdo)-lipid IVA 3-deoxy-D-manno-octulosonic acid transferase (EC 2.4.99.13). Genes: Rahaq2_4470 (H2IY82)
  lipid IVA (E. coli) + CMP-3-deoxy-beta-D-manno-octulosonate = alpha-Kdo-(2->6)-lipid IVA (E. coli) + CMP + H(+) [RHEA:28066]
  alpha-Kdo-(2->6)-lipid IVA (E. coli) + CMP-3-deoxy-beta-D-manno-octulosonate = alpha-Kdo-(2->4)-alpha-Kdo-(2->6)-lipid IVA (E. coli) + CMP + H(+) [RHEA:28062]

Pathway: LPS core biosynthesis (bacterial outer membrane biogenesis) in Rahnella aquatilis CIP 78.65 = ATCC 33071.
